# Lamin A, Lamin b1, Lamin b2 complex

Organism: Mus musculus

## Subunits
Lamin-B1 (Lmnb1, UniProt Q61791). Lamins are components of the nuclear lamina, a fibrous layer on the nucleoplasmic side of the inner nuclear membrane, which is thought to provide a framework for the nuclear envelope and may also interact with chromatin.
Lamin-B2 (Lmnb2, UniProt Q8CGB1). Lamins are components of the nuclear lamina, a fibrous layer on the nucleoplasmic side of the inner nuclear membrane, which is thought to provide a framework for the nuclear envelope and may also interact with chromatin.
Prelamin-A/C (Lmna, UniProt Q9DC21). Lamins are components of the nuclear lamina, a fibrous layer on the nucleoplasmic side of the inner nuclear membrane, which is thought to provide a framework for the nuclear envelope and may also interact with chromatin. Lamin A and C are present in equal amounts in the lamina of mammals. Plays an important role in nuclear assembly, chromatin organization, nuclear membrane and telomere dynamics. Required for normal development of peripheral nervous system and skeletal muscle and for muscle satellite cell proliferation. Required for osteoblastogenesis and bone formation. Also prevents fat infiltration of muscle and bone marrow, helping to maintain the volume and strength of skeletal muscle and bone. Required for cardiac homeostasis (PubMed:26436652). Isoform C2 may have a role in determining the organization of nuclear and chromosomal structures during spermatogenesis.

## Regulation
Caspase-6 activates (+) Lamin A, Lamin b1, Lamin b2 complex